Glyoxylate and dicarboxylate metabolism in Collinsella aerofaciens ERR2230147
Subsystem of AGORA2 Collinsella aerofaciens ERR2230147, a genome-scale metabolic model of Collinsella aerofaciens ERR2230147, version 2.01. It holds 3 reactions and 5 genes.

reaction | equation | compartment | EC | gene rule | PMID
Glyoxylate Oxidase | glyoxylate + H2O + NAD+ → 2 H+ + NADH + oxalate(2-) | cytosol | - | ERR2230147.contigs.RAST.CDS.849 or ERR2230147.contigs.RAST.CDS.832 | -
lacaldehyde reductase (S-propane-1,2-diol forming) | H+ + (S)-lactaldehyde + NADH ⇌ (S)-propane-1,2-diol + NAD+ | cytosol | 1.1.1.77 | ERR2230147.contigs.RAST.CDS.748 | -
Phosphoglycolate Phosphatase | 2-phosphonatoglycolate(3-) + H2O → glycolate + phosphate | cytosol | 3.1.3.18 | ERR2230147.contigs.RAST.CDS.159 or ERR2230147.contigs.RAST.CDS.1831 | -

Genes: ERR2230147.contigs.RAST.CDS.849, ERR2230147.contigs.RAST.CDS.832, ERR2230147.contigs.RAST.CDS.748, ERR2230147.contigs.RAST.CDS.159, ERR2230147.contigs.RAST.CDS.1831